EMBL GEMs Leptospira licerasiae serovar Varillal str VAR 010: Transport, Outer Membrane
Organism: Leptospira licerasiae serovar Varillal str VAR 010
10 reactions and 3 genes.
The model file names no subsystems; reactions are grouped by the subsystem or pathway that their identifiers have in BiGG, VMH, KEGG or MetaCyc, so a group may be only a fragment of its pathway.

reaction | equation | compartment | EC | gene rule | PMID
3,4DHBZt2 | 3,4-Dihydroxybenzoate [extracellular space] <=> 3,4-Dihydroxybenzoate [periplasm] | several | - | WP_008594075.1 | -
4-Hydroxybenzoate transport (extracellular) | 4-Hydroxybenzoate [extracellular space] <=> 4-Hydroxybenzoate [periplasm] | several | - | WP_008591725.1 or WP_008593695.1 | -
Arsenate transporter (extracellular to periplasm) | Arsenate [extracellular space] <=> Arsenate [periplasm] | several | - | WP_008591725.1 or WP_008593695.1 | -
Benzoate transport via diffusion (extracellular to periplasm) | Benzoate [extracellular space] <=> Benzoate [periplasm] | several | - | WP_008591725.1 or WP_008593695.1 | -
Cromate transport via diffusion (extracellular to periplasm) | Chromate [extracellular space] <=> Chromate [periplasm] | several | - | WP_008591725.1 or WP_008593695.1 | -
Fe-enterobactin transport via ton system (extracellular) | Fe-enterobactin [extracellular space] + H+ [periplasm] => H+ [cytosol] + Fe-enterobactin [periplasm] | several | - | - | -
Guanine transport via diffusion (extracellular to periplasm) | Guanine [extracellular space] <=> Guanine [periplasm] | several | - | WP_008591725.1 or WP_008593695.1 | -
KDO(2)-lipid IV A transport via vector (periplasm to extracellular) | KDO(2)-lipid IV(A) [periplasm] => KDO(2)-lipid IV(A) [extracellular space] | several | - | - | -
Oxalate:Formate antiporter (extracellular to periplasm) | Oxalate [extracellular space] <=> Oxalate [periplasm] | several | - | WP_008591725.1 or WP_008593695.1 | -
Toluene  outer membrane porin transport | Toluene [extracellular space] <=> Toluene [periplasm] | several | - | WP_008591725.1 or WP_008593695.1 | -